One subsystem of AGORA2 Hafnia alvei BIDMC 31, a genome-scale metabolic model of Hafnia alvei BIDMC 31, version 2.01: 4 reactions and 9 genes.
Reactions are grouped by the subsystem they have in other AGORA2 strains.

1. Aminobutyraldehyde Dehydrogenase, EC 1.2.1.-, 1.2.1.19, 1.2.1.3
   4-Aminobutanal + H2O + NAD+ → 4-Aminobutanoate + 2 H+ + NADH  (cytoplasm)
   Genes: g.209992.CDS.405 or g.209992.CDS.3092 or g.209992.CDS.2872 or g.209992.CDS.2586 or g.209992.CDS.3032 or g.209992.CDS.1959 or g.209992.CDS.2539 or g.209992.CDS.1343

2. 4-Aminobutyraldehyde:nad[c]+ oxidoreductase, EC 1.2.1.3
   4-Aminobutanal + H2O + NADP+ ⇌ 4-Aminobutanoate + 2 H+ + NADPH  (cytoplasm)
   Genes: g.209992.CDS.3092 or g.209992.CDS.405

3. Aspartate 1-Decarboxylase, EC 4.1.1.11, 4.1.1.15
   L-aspartate + H+ → beta-alanine + CO2  (cytoplasm)
   Genes: g.209992.CDS.984

4. Beta-Aminopropion Aldehyde:NAD+ Oxidoreductase
   beta-Aminopropion aldehyde + H2O + NAD+ → beta-alanine + 2 H+ + NADH  (cytoplasm)
   Genes: g.209992.CDS.3092 or g.209992.CDS.405 or g.209992.CDS.1343

Genes: g.209992.CDS.405, g.209992.CDS.3092, g.209992.CDS.2872, g.209992.CDS.2586, g.209992.CDS.3032, g.209992.CDS.1959, g.209992.CDS.2539, g.209992.CDS.1343, g.209992.CDS.984

Subsystem: Beta-alanine metabolism